Organism: Allium sativum
Source: MapMan bin assignment (PLAZA 5.0)

Genes assigned to this bin (2):
- Asa0G04844
- Asa5G01349

MapMan bin: Protein modification > lipidation > Cys-linked S-acylation > protein S-acyltransferase
Identifier: 18.3.3.1
Parent bin: Protein modification > lipidation > Cys-linked S-acylation
